Beta-alanine biosynthesis I

Organism: Chondrus crispus
Source: Plant Reactome R-CCR-1119567; GO: beta-alanine biosynthetic process (GO:0019483)

Inferred computationally, by protein orthology, from the curated rice pathway; names of forms and residue numbers follow that pathway's proteins.

Part of: Amino acid biosynthesis

Steps (the source gives no order; links and order are inferred where one step's product is used by another):

Reaction 1: Conversion of spermine to spermidine
Equation: SPN + O2 + H2O -> SPM + H2O2 + 3-aminopropionaldehyde
Location: cytosol
Enzyme or catalyst: CHC_T00003381001 [plasma membrane], spermine oxidase activity (EC 1.5.3.16)
Where:
  SPN = spermine(4+)
  SPM = spermidine(3+)
  3-aminopropionaldehyde = 3-aminopropanal
Followed by: step 2

Reaction 2: Conversion of spermidine to 1,3-diaminopropane
Equation: H2O + hydrogen acceptor + SPM -> hydrogen donor + 4-aminobutanal + 1,3-diaminopropane
Location: cytosol
Enzyme or catalyst: CHC_T00003381001 [plasma membrane], obsolete spermidine oxidase (propane-1,3-diamine-forming) activity (EC 1.5.3.14)
Where:
  1,3-diaminopropane = trimethylenediamine

Participating genes (1): CHC_T00003381001